# Protein biosynthesis > mRNA quality control > Exon Junction complex (EJC) > peripheral components > component ACINUS

Organism: Ceratophyllum demersum
Source: MapMan bin assignment (PLAZA 5.0)

Genes assigned to this bin (2):
- CDE10G0491
- CDE10G1172

Identifier: 17.3.1.2.4
Parent bin: Protein biosynthesis > mRNA quality control > Exon Junction complex (EJC) > peripheral components
